Organism: Cardiobacterium hominis ATCC 15826. Proteins placed by automatic annotation (unreviewed entries).

Member: tRNA (guanine(46)-N(7))-methyltransferase (EC 2.1.1.33). Genes: trmB (HMPREF0198_0216, C8N6U0)
  guanosine(46) in tRNA + S-adenosyl-L-methionine = N(7)-methylguanosine(46) in tRNA + S-adenosyl-L-homocysteine [RHEA:42708]

Pathway: N(7)-methylguanine-tRNA biosynthesis (trna modification) in Cardiobacterium hominis ATCC 15826.
